Organism: Rattus norvegicus (translated from human by orthology)
Evidence: text mining, prediction, high-throughput screens or automatic expansion of pathway diagrams; not curated as such by hand

Text-mined or predicted regulation:
1. A6HB98 induces transcription of [this gene product] [ExTRI, GEREDB; PMID 20303349, 20831858]
2. A6HJ62 induces transcription of [this gene product] [ExTRI; PMID 21431790]
3. Aebp1 (Adipocyte enhancer-binding protein 1) induces transcription of [this gene product] [ExTRI; PMID 16461908]
4. Cebpb (CCAAT/enhancer-binding protein beta) induces transcription of [this gene product] [GEREDB, ReMap, DoRothEA confidence D; PMID 18263877]
5. Klf2 (Krueppel-like factor 2) induces transcription of [this gene product] [ExTRI; PMID 23861552]
6. Nr1h2 (Oxysterols receptor LXR-beta) induces transcription of [this gene product] [TFactS, DoRothEA confidence D; PMID 19258656]
7. Nr1h4 induces transcription of [this gene product] [GEREDB; PMID 20949026]
8. Ppard induces transcription of [this gene product] [GEREDB; PMID 10991946]
9. Srebf1 (Sterol regulatory element-binding protein 1) induces transcription of [this gene product] [GEREDB; PMID 20595619]
10. Tfap2a induces transcription of [this gene product] [ExTRI, RegNetwork, TRED, DoRothEA confidence D; PMID 20659467]
11. Transcription factors without a cited paper, each regulates transcription of [this gene product]: A0A0G2JSI8 [RegNetwork, TRED, DoRothEA confidence D]; A0A8I5ZMQ8, Egr1, Gata2, Gata3, Prdm14, Tfap2c, Tp53 [PAZAR, DoRothEA confidence D]; A0A8I6AKC1, A6JX14, A6JXS1, A6K7B1, Nr5a2, Pax8 [ReMap, DoRothEA confidence D]; Foxa1 [PAZAR, ReMap, DoRothEA confidence B]; Gata1 [ENCODE-proximal, ReMap, DoRothEA confidence D]; Hnf4a [JASPAR, PAZAR, DoRothEA confidence C]; Spi1 [ENCODE-proximal, PAZAR, DoRothEA confidence D]; Tal1 [ARACNe-GTEx, PAZAR, DoRothEA confidence D]

Target: A0A0G2JUY0
Identifier: A0A0G2JUY0